LPS lipid A biosynthesis in Chitinophaga niastensis

Class: Bacterial outer membrane biogenesis. Proteins placed by automatic annotation (unreviewed entries).

Member: UDP-3-O-(3-hydroxymyristoyl)glucosamine N-acyltransferase (EC 2.3.1.191). Genes: lpxD (CLV51_10184, A0A2P8HR97)
  a UDP-3-O-[(3R)-3-hydroxyacyl]-alpha-D-glucosamine + a (3R)-hydroxyacyl-[ACP] = a UDP-2-N,3-O-bis[(3R)-3-hydroxyacyl]-alpha-D-glucosamine + holo-[ACP] + H(+) [RHEA:53836]
